Starch and sucrose metabolism - Oryzias latipes (Japanese medaka)
KEGG pathway ola00500
Organism: Oryzias latipes (Japanese medaka) (Eukaryotes > Animals > Fishes > other Teleostei)
Projected from a reference pathway through KEGG orthologs, so not all of it need apply to this organism.
Class: Metabolism > Carbohydrate metabolism

## Glycogen biosynthesis, glucose-1P => glycogen/starch (module M00854, complete in this genome)
Step 1: D-Glucose 1-phosphate => UDP-glucose. UTP + D-Glucose 1-phosphate <=> Diphosphate + UDP-glucose (R00289, EC 2.7.7.9). Catalysed by UTP--glucose-1-phosphate uridylyltransferase: 101169415, ugp2b (101168232).
Step 2: UDP-glucose => Amylose. UDP-glucose + Amylose <=> UDP + Amylose (R00292, EC 2.4.1.11). Catalysed by glycogen synthase: gys1 (101155437), gys2 (101163866); glycogenin: gyg1b (101157097), gyg1a (101169002), gyg2 (101169587).
Step 3: From the substrate of step 1: D-Glucose 1-phosphate => ADP-glucose. Reaction R00948. No gene is listed for this step.
Step 4: ADP-glucose => Amylose. Reaction R02421. No gene is listed for this step.
Step 5: Amylose <=> Starch (R02110, EC 2.4.1.18). Catalysed by 1,4-alpha-glucan branching enzyme: gbe1b (101172672).

## Glycogen degradation, glycogen => glucose-6P (module M00855, complete in this genome)
Step 1: Starch => D-Glucose 1-phosphate. Starch + Orthophosphate <=> Amylose + D-Glucose 1-phosphate (R02111, EC 2.4.1.1). Catalysed by glycogen phosphorylase: pygma (101169133), pygmb (101171113), pygb (101170949), pygl (101158492); glycogen debranching enzyme: agla (101163765).
Step 2: D-Glucose 1-phosphate <=> D-Glucose 6-phosphate (R08639, EC 5.4.2.2). Catalysed by phosphoglucomutase: pgm1 (101175638), 101175508.

## Further reactions
* D-Glucose => D-Glucose 6-phosphate. ATP + D-Glucose <=> ADP + D-Glucose 6-phosphate (R00299, EC 2.7.1.1, 2.7.1.2). Catalysed by hexokinase: 101157032, 101156878, hk2 (101166309), 101165960, 101164634; glucokinase: gck (101168372).
* D-Glucose 6-phosphate => D-Glucose. D-Glucose 6-phosphate + H2O <=> D-Glucose + Orthophosphate (R00303, EC 3.1.3.9). Catalysed by glucose-6-phosphatase: g6pc3 (101162637), g6pc1a.2 (101168932), g6pc1a.1 (101169348), g6pc2 (101156928).
* alpha,alpha-Trehalose => D-Glucose. alpha,alpha-Trehalose + H2O <=> 2 D-Glucose (R00010, EC 3.2.1.28). Catalysed by alpha,alpha-trehalase: treh (101168477).
* D-Glucose 6-phosphate <=> D-Fructose 6-phosphate (R00771, EC 5.3.1.9). Catalysed by glucose-6-phosphate isomerase: gpib (101165966), gpia (101173933).
* D-Glucose 1-phosphate => alpha-D-Glucose 1,6-bisphosphate. 3-Phospho-D-glyceroyl phosphate + D-Glucose 1-phosphate <=> 3-Phospho-D-glycerate + alpha-D-Glucose 1,6-bisphosphate (R01660, EC 2.7.1.106). Catalysed by glucose-1,6-bisphosphate synthase: pgm2l1 (101160636).
* Cellobiose => D-Glucose. Cellobiose + H2O <=> 2 D-Glucose (R00306, EC 3.2.1.21). Catalysed by beta-glucosidase: gba3 (101166830).
* Cellodextrin => Cellobiose + D-Glucose. Cellodextrin + (n-2) H2O <=> (n-2) D-Glucose + Cellobiose (R02887, EC 3.2.1.21). Catalysed by beta-glucosidase: gba3.
* Starch => D-Glucose. Starch + H2O <=> D-Glucose + Starch (R01790, EC 3.2.1.3). Catalysed by maltase-glucoamylase: si (101164831).
* Starch <=> Dextrin + Maltose (R02112, EC 3.2.1.1). Catalysed by alpha-amylase: amy2a (101163630).
* Maltose => D-Glucose. Maltose + H2O <=> 2 D-Glucose (R00028, EC 3.2.1.20). Catalysed by maltase-glucoamylase: si; lysosomal alpha-glucosidase: gaa (101161640), gaa2 (101169174); neutral alpha-glucosidase C: ganc (101157021).
* Dextrin => D-Glucose. Dextrin + H2O <=> D-Glucose + Dextrin (R01791, EC 3.2.1.3). Catalysed by maltase-glucoamylase: si.
* Maltodextrin => Maltose. Maltodextrin + H2O <=> Maltose (R11262, EC 3.2.1.1). Catalysed by alpha-amylase: amy2a.
* UDP-glucose => D-Glucose 1-phosphate. UDP-glucose + H2O <=> UMP + D-Glucose 1-phosphate (R00287, EC 3.6.1.9). Catalysed by ectonucleotide pyrophosphatase/phosphodiesterase family member 1/3: 101171013, enpp1 (101155077).
* Sucrose => D-Glucose + D-Fructose. Sucrose + H2O <=> D-Fructose + D-Glucose (R00801, EC 3.2.1.20). Catalysed by maltase-glucoamylase: si; lysosomal alpha-glucosidase: gaa, gaa2; neutral alpha-glucosidase C: ganc.
* D-Fructose => D-Fructose 6-phosphate. ATP + D-Fructose <=> ADP + D-Fructose 6-phosphate (R00760, EC 2.7.1.1). Catalysed by hexokinase: 101157032, 101156878, hk2, 101165960, 101164634.
* beta-D-Glucoside => D-Glucose. beta-D-Glucoside + H2O <=> D-Glucose + ROH (R03527, EC 3.2.1.21). Catalysed by beta-glucosidase: gba3.

## Other genes on the map
* pgm2 (101164775): phosphoglucomutase-2 [K15779; EC 5.4.2.2, 5.4.2.7]

## Compounds on the reference map, across all species
UDP-glucose; D-Glucose; D-Fructose 6-phosphate; Sucrose; D-Glucose 6-phosphate; D-Fructose; D-Glucose 1-phosphate; Cellobiose; Maltose; Isomaltose; Starch; Dextran; GDP-glucose; ADP-glucose; CDP-glucose; beta-D-Glucose 1-phosphate; alpha,alpha'-Trehalose 6-phosphate; Amylose; Dextrin; Cellulose; beta-D-Glucoside; 1,3-beta-D-Glucan; Cyclomaltodextrin; alpha,alpha-Trehalose; alpha-D-Glucose 1,6-bisphosphate; Levanbiose; Cellodextrin; Maltodextrin; Sucrose 6'-phosphate; Maltose 6'-phosphate; (2,1-beta-D-Fructosyl)n; 6-Phospho-beta-D-glucosyl-(1,4)-D-glucose; 3-Ketosucrose; Levan; 1-alpha-D-[(1->4)-alpha-D-Glucosyl](n-1)-alpha-D-glucopyranoside; Sucrose 6-phosphate; alpha-Maltose 1-phosphate

## Modules complete in this genome
* Glycogen degradation, glycogen => glucose-6P (M00855)
* Glycogen biosynthesis, glucose-1P => glycogen/starch (M00854)

## Related pathways
* Glycolysis / Gluconeogenesis; Amino sugar and nucleotide sugar metabolism
